formate assimilation into 5,10-methylenetetrahydrofolate

Organism: Zea mays NC350
Source: MaizeGDB_E2P2_NC350 E2P2 pathway table (computationally predicted pathway/genome database)

Identifier: PWY-1722
Pathway class: C1 Compound Utilization and Assimilation
Linked pathways: an N10-formyltetrahydrofolate -> 5-aminoimidazole ribonucleotide biosynthesis I
Evidence in the reference record: computational

Summary (from the reference record of this pathway):
General Background The transfer of one-carbon units is essential in several pathways of cellular metabolism. In many of these processes, one-carbon transfers are mediated by the coenzyme tetrahydrofolate (THF). Modified derivatives of THF supply the activated one-carbon units required for the biosynthesis of purines, thymidylate, L-methionine, L-histidine, (R)-pantothenate, and formylmethionyl-tRNAfmet. Various catabolic reactions generate specific one-carbon derivatives of THF, which are then interconverted between different oxidation states. The enzymes involved are EC 6.3.4.3, formate—tetrahydrofolate ligase, EC 3.5.4.9, methenyltetrahydrofolate cyclohydrolase, and EC 1.5.1.5, methylenetetrahydrofolate dehydrogenase (NADP+). In many eukaryotes (plants excluded) these three activities are catalyzed by a single trifunctional enzyme known as the C1-THF synthase. In the yeast Saccharomyces cerevisiae it has been shown that two forms of this enzyme exist - a cytosolic enzyme, and a mitochondrial enzyme [PMID 2836393]. About this pathway in methylotrophs Methylotrophic bacteria produce very large amounts of formaldehyde, which serves as a central intermediate in biosynthesis. It has been suggested that the formaldehyde concentration in the cytoplasm of a methylotroph would rise to 100mM in less than 1 minute if formaldehyde consumption would stop [PMID 11073907]. Several different pathways for Formaldehyde Oxidation are known in bacteria, encoded by unrelated or distantly related genes. In a pathway of major importance in methylotrophs, formaldehyde is converted to formate by enzymes that utilize the "archaea-like" cofactor tetrahydromethanopterin (H4MPT) (see formaldehyde oxidation V (H4MPT pathway)). The formate is then directed to the serine cycle for biosynthesis of metabolic building blocks. This pathway is utilized in methylotrophs for the assimilation of the formate into 5,10-methylene-tetrahydrofolate, which is fed to the serine cycle [PMID 14645277]. Note that the tetrahydrofolate-based pathway shown here is a major biosynthetic pathway, while the tetrahydromethanopterin pathway is used mostly for the generation of reducing power and ATP.

Reactions in order:
1. a tetrahydrofolate + ATP + formate <=> an N10-formyltetrahydrofolate + ADP + phosphate (EC 6.3.4.3; FORMATETHFLIG-RXN)
   enzyme: formate--tetrahydrofolate ligase, encoded by Zm00036ab324420
2. an N10-formyltetrahydrofolate + H+ <=> a 5,10-methenyltetrahydrofolate + H2O (EC 3.5.4.9; METHENYLTHFCYCLOHYDRO-RXN)
   enzyme: methenyltetrahydrofolate cyclohydrolase, encoded by Zm00036ab101180, Zm00036ab213810, Zm00036ab365400
3. a 5,10-methenyltetrahydrofolate + NADPH <=> a 5,10-methylenetetrahydrofolate + NADP+ (EC 1.5.1.5; METHYLENETHFDEHYDROG-NADP-RXN)
   enzyme: methylenetetrahydrofolate dehydrogenase (NADP(+)), encoded by Zm00036ab101180, Zm00036ab213810, Zm00036ab365400

Genes (4): Zm00036ab324420, Zm00036ab101180, Zm00036ab213810, Zm00036ab365400
